Degradation of flavonoids - Acetobacterium wieringae
KEGG pathway awi00946
Organism: Acetobacterium wieringae (Prokaryotes > Bacteria > Clostridia > Acetobacterium)
Derived from the reference map by orthology, which does not show that the pathway is active here.
Only part of this genome's gene assignments is listed here.
Class: Metabolism > Biosynthesis of other secondary metabolites

Reactions
Daidzin => Daidzein. Daidzin + H2O <=> Daidzein + beta-D-Glucose (R13051, EC 3.2.1.21). Catalysed by beta-glucosidase: CHL1_001443.
Genistin => Genistein. Genistin + H2O <=> Genistein + beta-D-Glucose (R13052, EC 3.2.1.21). Catalysed by beta-glucosidase: CHL1_001443.
Isoquercitrin => Quercetin. Isoquercitrin + H2O <=> Quercetin + beta-D-Glucose (R13065, EC 3.2.1.21). Catalysed by beta-glucosidase: CHL1_001443.
Naringenin 7-O-beta-D-glucoside => Naringenin. Naringenin 7-O-beta-D-glucoside + H2O <=> Naringenin + beta-D-Glucose (R13081, EC 3.2.1.21). Catalysed by beta-glucosidase: CHL1_001443.
